Protoporphyrin-IX biosynthesis in Sporosarcina ureilytica

Class: Porphyrin-containing compound metabolism. Proteins placed by automatic annotation (unreviewed entries).

Sub-pathway: 5-aminolevulinate from L-glutamyl-tRNA(Glu)
Step 1 of 2: glutamyl-tRNA reductase (EC 1.2.1.70). Genes: hemA (BI350_08545, A0A1D8JFX7)
  (S)-4-amino-5-oxopentanoate + tRNA(Glu) + NADP(+) = L-glutamyl-tRNA(Glu) + NADPH + H(+) [RHEA:12344]
Step 2 of 2: glutamate-1-semialdehyde 2,1-aminomutase (EC 5.4.3.8). Genes: hemL (BI350_04095, A0A1D8JDQ1), hemL (BI350_08570, A0A1D8JKC2)
  (S)-4-amino-5-oxopentanoate = 5-aminolevulinate [RHEA:14265]

Sub-pathway: coproporphyrinogen-III from 5-aminolevulinate
Step 1 of 4: porphobilinogen synthase (EC 4.2.1.24). Genes: BI350_08565 (A0A1D8JFT7)
  2 5-aminolevulinate = porphobilinogen + 2 H2O + H(+) [RHEA:24064]
Step 3 of 4: uroporphyrinogen-III synthase (EC 4.2.1.75). Genes: BI350_08560 (A0A1D8JFU1)
  hydroxymethylbilane = uroporphyrinogen III + H2O [RHEA:18965]
Step 4 of 4: uroporphyrinogen decarboxylase (EC 4.1.1.37). Genes: hemE (BI350_13990, A0A1D8JIK2)
  uroporphyrinogen III + 4 H(+) = coproporphyrinogen III + 4 CO2 [RHEA:19865]
